phosphatidylcholine biosynthesis III

Organism: Zea mays CML69
Source: MaizeGDB_E2P2_CML69 E2P2 pathway table (computationally predicted pathway/genome database)

Identifier: PWY4FS-3
Pathway class: Phosphatidylcholine Biosynthesis
Evidence in the reference record: experimental
References: PMID 16666464, 16666397, 7998981

Summary (from the reference record of this pathway):
Phosphatidylcholine is one of the major constituents of membrane phospholipids (see superpathway of phospholipid biosynthesis II (plants)). The phosphatidylcholine biosynthetic pathways vary among different organisms. There are at least four alternative routes have been reported in plants. Two additional routes were reported in animals[PMID 438165] and bacteria[PMID 10858449]. 1) The Kennedy pathway (phosphatidylcholine biosynthesis I) depends on choline kinase and on the availability of choline. 2) The second pathway (phosphatidylcholine biosynthesis II) depends on three consecutive N-methylation steps that are carried out on phospho-bases, phosphoethanolamine, phospho-N-methylethanolamine, and phospho-N-dimethylethanolamine. 3) The third pathway (depicted here) depends on an initial N-methylation with phospho-base phosphoethanolamine, and followed by two downstream N-methylations on phosphatidyl-bases, phosphatidyl-N-methylethanolamine and phosphatidyl-N-dimethylethanolamine. In plants, phosphatidyl-N-methylethanolamine is believed to be derived from CDP-methylethanolamine, whereas in animals, it is a direct methylation product from phosphatidylethanolamine[PMID 438165]. 4) The forth pathway (phosphatidylcholine biosynthesis IV) depends on two N-methylations with phospho-base phosphoethanolamine and phospho-N-methylethanolamine, followed by a downstream N-methylation on phosphatidyl-base phosphatidyl-N-dimethylethanolamine. Radio tracer experiments with crude cell extracts suggested such a pathway in soybean and carrot [PMID 16666464].

Reactions in order:
1. S-adenosyl-L-methionine + O-phosphoethanolamine => H+ + S-adenosyl-L-homocysteine + N-methylethanolamine phosphate (EC 2.1.1.103; 2.1.1.103-RXN)
   enzyme: phosphoethanolamine N-methyltransferase, encoded by Zm00020ab046550, Zm00020ab109640, Zm00020ab114860, Zm00020ab149430, Zm00020ab150480, Zm00020ab157420, Zm00020ab224660, Zm00020ab226460, Zm00020ab298900, Zm00020ab346090, Zm00020ab350840, Zm00020ab365890, Zm00020ab372860
2. H+ + N-methylethanolamine phosphate + CTP => CDP-N-methylethanolamine + diphosphate (EC 2.7.7.57; 2.7.7.57-RXN)
   no enzyme is linked to this step in the database
3. CDP-N-methylethanolamine + a 1,2-diacyl-sn-glycerol => a phosphatidyl-N-methylethanolamine + CMP + H+ (EC 2.7.8; RXN4FS-1)
   no enzyme is linked to this step in the database
4. S-adenosyl-L-methionine + a phosphatidyl-N-methylethanolamine => a phosphatidyl-N-dimethylethanolamine + H+ + S-adenosyl-L-homocysteine (EC 2.1.1.71; 2.1.1.71-RXN)
   enzyme: phosphatidyl-N-methylethanolamine N-methyltransferase, encoded by Zm00020ab186550
5. S-adenosyl-L-methionine + a phosphatidyl-N-dimethylethanolamine => a phosphatidylcholine + S-adenosyl-L-homocysteine + H+ (EC 2.1.1.71; RXN4FS-2)
   enzyme: phosphatidyl-N-methylethanolamine N-methyltransferase, encoded by Zm00020ab186550

Genes (14): Zm00020ab046550, Zm00020ab109640, Zm00020ab114860, Zm00020ab149430, Zm00020ab150480, Zm00020ab157420, Zm00020ab224660, Zm00020ab226460, Zm00020ab298900, Zm00020ab346090, Zm00020ab350840, Zm00020ab365890, Zm00020ab372860, Zm00020ab186550
